# Taurine and hypotaurine metabolism - Leptogranulimonas caecicola
KEGG pathway lcal00430
Organism: Leptogranulimonas caecicola (Prokaryotes > Bacteria > Actinomycetota > Leptogranulimonas)
Genes are placed on KEGG's reference pathway by orthology. The organism may not use every step.
Class: Metabolism > Metabolism of other amino acids

Phosphate acetyltransferase-acetate kinase pathway, acetyl-CoA => acetate (module M00579, complete in this genome):
(1) Acetyl-CoA <=> Acetyl phosphate. Acetyl-CoA + Orthophosphate <=> CoA + Acetyl phosphate (R00230, EC 2.3.1.8). Catalysed by phosphate acetyltransferase: eutD (ATTO_10630).
(2) Acetyl phosphate <=> Acetate. ATP + Acetate <=> ADP + Acetyl phosphate (R00315, EC 2.7.2.1). Catalysed by acetate kinase: ATTO_10720.

Modules complete in this genome:
- Phosphate acetyltransferase-acetate kinase pathway, acetyl-CoA => acetate (M00579)
